Organism: Streptomyces hundungensis. Proteins placed by automatic annotation (unreviewed entries).

Sub-pathway: L-homocysteine from S-adenosyl-L-homocysteine
Step 1 of 1: adenosylhomocysteinase (EC 3.13.2.1). Genes: ahcY (DWB77_04660, A0A387HGC6)
  S-adenosyl-L-homocysteine + H2O = L-homocysteine + adenosine [RHEA:21708]

Pathway: L-homocysteine biosynthesis (amino-acid biosynthesis) in Streptomyces hundungensis.
